Sodium-coupled neutral amino acid transporter 4 (Slc38a4, UniProt Q8VIE7)

Organism: Mus musculus

Function:
Sodium-dependent amino acid transporter. Mediates electrogenic symport of neutral amino acids and sodium ions. Has a broad specificity, with a preference for Ala, followed by Ser, His, Gly, Cys, Asn, Thr, Pro, Gln and Met. May mediate sodium-independent transport of cationic amino acids, such as Arg and Lys. Amino acid uptake is pH-dependent, with lower transport activities at pH 6.5, intermediate at pH 7.0 and highest between pH 7.5 and 8.5.

Transport:
L-Amino acid: Cytosol => Extracellular Space; Sodium: Cytosol => Extracellular Space; transporter in Cell Membrane